Organism: Nitratiruptor SB155-2, genome GCF_000010325.1 (Campylobacterota); 17 of 23 orthologous groups of one pathway present.

- AroG2, 3-deoxy-D-arabino-heptulosonate 7-phosphate (DAHP) synthase (COG3200; EC 2.5.1.54): NIS_RS06345 (WP_012082556.1, 449 aa)
  D-erythrose 4-phosphate + phosphoenolpyruvate + H2O = 7-phospho-2-dehydro-3-deoxy-D-arabino-heptonate + phosphate
- AroB, 3-dehydroquinate synthetase (COG0337; EC 4.2.3.4): NIS_RS05820 (WP_012082455.1, 349 aa)
  7-phospho-2-dehydro-3-deoxy-D-arabino-heptonate = 3-dehydroquinate + phosphate
- AroQ, 3-dehydroquinate dehydratase (COG0757; EC 4.2.1.10): NIS_RS02330 (WP_012081807.1, 156 aa)
  3-dehydroquinate = 3-dehydroshikimate + H2O
- AroE, Shikimate 5-dehydrogenase (COG0169; EC 1.1.1.25): NIS_RS06325 (WP_012082553.1, 264 aa)
  shikimate + NADP(+) = 3-dehydroshikimate + NADPH + H(+)
- AroK, Shikimate kinase (COG0703; EC 2.7.1.71): NIS_RS03715 (WP_012082054.1, 175 aa)
  shikimate + ATP = 3-phosphoshikimate + ADP + H(+)
- AroA, 5-enolpyruvylshikimate-3-phosphate synthase (COG0128; EC 2.5.1.19): NIS_RS03635 (WP_012082038.1, 433 aa)
  3-phosphoshikimate + phosphoenolpyruvate = 5-O-(1-carboxyvinyl)-3-phosphoshikimate + phosphate
- AroC, Chorismate synthase (COG0082; EC 4.2.3.5): NIS_RS01185 (WP_012081593.1, 357 aa)
  5-O-(1-carboxyvinyl)-3-phosphoshikimate = chorismate + phosphate
- PheA, Chorismate mutase (COG1605; EC 5.4.99.5): NIS_RS02095 (WP_148164058.1, 361 aa), NIS_RS05295 (WP_012082355.1, 99 aa)
  chorismate = prephenate
- PheA2, Prephenate dehydratase (COG0077; EC 4.2.1.51): NIS_RS02095 (WP_148164058.1, 361 aa)
  prephenate + H(+) = 3-phenylpyruvate + CO2 + H2O
- TyrA, Prephenate dehydrogenase (COG0287; EC 1.3.1.12): NIS_RS02205 (WP_012081783.1, 275 aa)
  prephenate + NAD(+) = 3-(4-hydroxyphenyl)pyruvate + CO2 + NADH
- TrpE, Anthranilate/para-aminobenzoate synthases component I (COG0147): NIS_RS02025 (WP_012081752.1, 313 aa), NIS_RS06320 (WP_012082552.1, 468 aa)
- PabA, Anthranilate/para-aminobenzoate synthase component II (glutamine amidotransferase) (COG0512): NIS_RS03555 (WP_012082027.1, 189 aa)
- TrpD, Anthranilate phosphoribosyltransferase glycosyltransferase domain (COG0547; EC 2.4.2.18): NIS_RS04620 (WP_012082224.1, 323 aa)
  N-(5-phospho-beta-D-ribosyl)anthranilate + diphosphate = 5-phospho-alpha-D-ribose 1-diphosphate + anthranilate
- TrpF, Phosphoribosylanthranilate isomerase (COG0135; EC 5.3.1.24): NIS_RS01755 (WP_012081698.1, 196 aa)
  N-(5-phospho-beta-D-ribosyl)anthranilate = 1-(2-carboxyphenylamino)-1-deoxy-D-ribulose 5-phosphate
- TrpC, Indole-3-glycerol phosphate synthase (COG0134; EC 4.1.1.48): NIS_RS05330 (WP_012082362.1, 262 aa)
  1-(2-carboxyphenylamino)-1-deoxy-D-ribulose 5-phosphate + H(+) = (1S,2R)-1-C-(indol-3-yl)glycerol 3-phosphate + CO2 + H2O
- TrpA, Tryptophan synthase alpha chain (COG0159; EC 4.2.1.20): NIS_RS02020 (WP_012081751.1, 246 aa)
  (1S,2R)-1-C-(indol-3-yl)glycerol 3-phosphate + L-serine = D-glyceraldehyde 3-phosphate + L-tryptophan + H2O
- TrpB, Tryptophan synthase beta chain (COG0133; EC 4.2.1.20): NIS_RS03870 (WP_012082083.1, 399 aa)
  (1S,2R)-1-C-(indol-3-yl)glycerol 3-phosphate + L-serine = D-glyceraldehyde 3-phosphate + L-tryptophan + H2O
Not found in this genome: AroGA (COG2876), AroG1 (COG0722), AroD (COG0710), AroK2 (COG1685), AroH (COG4401), TrpB2 (COG1350)

Pathway or system: Aromatic amino acid biosynthesis.
